Organism: Danio rerio

Ligands in cell-cell communication lists:
mdka: listed by CellChatDB; MK signalling; secreted signaling; PMID 28356350
mdkb: listed by CellChatDB; MK signalling; secreted signaling; PMID 28356350

Receptor: lrp1aa